A KEGG organism pathway
Organism: Marivirga arenosa (Prokaryotes > Bacteria > Bacteroidota > Marivirga)
The steps and any description are KEGG's general ones. This genome's genes are matched to them by orthology.
Only part of this genome's gene assignments is listed here.

[Reaction sequence 1 (genes listed for only part of it)]
1. CO2 + D-Ribulose 1,5-bisphosphate => 3-Phospho-D-glycerate. Reaction R00024.
2. 3-Phospho-D-glycerate => 3-Phospho-D-glyceroyl phosphate. Reaction R01512.
3. 3-Phospho-D-glyceroyl phosphate => D-Glyceraldehyde 3-phosphate. D-Glyceraldehyde 3-phosphate + Orthophosphate + NAD+ <=> 3-Phospho-D-glyceroyl phosphate + NADH + H+ (R01061, EC 1.2.1.12). Catalysed by glyceraldehyde 3-phosphate dehydrogenase (phosphorylating): gap (QYS47_02400).
4. D-Glyceraldehyde 3-phosphate <=> Glycerone phosphate (R01015, EC 5.3.1.1). Catalysed by triosephosphate isomerase (TIM): tpiA (QYS47_10685).
5. D-Glyceraldehyde 3-phosphate + Glycerone phosphate => D-Fructose 1,6-bisphosphate. D-Fructose 1,6-bisphosphate <=> Glycerone phosphate + D-Glyceraldehyde 3-phosphate (R01068, EC 4.1.2.13). Catalysed by fructose-bisphosphate aldolase, class II: fbaA (QYS47_01415).
6. D-Fructose 1,6-bisphosphate => D-Fructose 6-phosphate. D-Fructose 1,6-bisphosphate + H2O <=> D-Fructose 6-phosphate + Orthophosphate (R00762, EC 3.1.3.11). Catalysed by fructose-1,6-bisphosphatase I: fbp (QYS47_16580).
7. D-Fructose 6-phosphate + D-Glyceraldehyde 3-phosphate => D-Erythrose 4-phosphate + D-Xylulose 5-phosphate. Reaction R01067.
8. D-Erythrose 4-phosphate + Glycerone phosphate => Sedoheptulose 1,7-bisphosphate. Sedoheptulose 1,7-bisphosphate <=> Glycerone phosphate + D-Erythrose 4-phosphate (R01829, EC 4.1.2.13). Catalysed by fructose-bisphosphate aldolase, class II: fbaA.
9. From the product of step 7: D-Erythrose 4-phosphate + D-Fructose 6-phosphate => Sedoheptulose 7-phosphate + D-Glyceraldehyde 3-phosphate. Sedoheptulose 7-phosphate + D-Glyceraldehyde 3-phosphate <=> D-Erythrose 4-phosphate + D-Fructose 6-phosphate (R08575, EC 2.2.1.2). Catalysed by transaldolase: fsa (QYS47_19535).
10. From the product of step 8: Sedoheptulose 1,7-bisphosphate => Sedoheptulose 7-phosphate. Reaction R01845.
11. Sedoheptulose 7-phosphate + D-Glyceraldehyde 3-phosphate => D-Ribose 5-phosphate + D-Xylulose 5-phosphate. Reaction R01641.
12. D-Ribose 5-phosphate <=> D-Ribulose 5-phosphate (R01056, EC 5.3.1.6). Catalysed by ribose 5-phosphate isomerase B: rpiB (QYS47_15300).
13. From the product of step 11: D-Xylulose 5-phosphate => D-Ribulose 5-phosphate. D-Ribulose 5-phosphate <=> D-Xylulose 5-phosphate (R01529, EC 5.1.3.1). Catalysed by ribulose-phosphate 3-epimerase: rpe (QYS47_26010).
14. D-Ribulose 5-phosphate => D-Ribulose 1,5-bisphosphate. Reaction R01523.

[Further reactions]
- Oxaloacetate => (S)-Malate. (S)-Malate + NAD+ <=> Oxaloacetate + NADH + H+ (R00342, EC 1.1.1.37). Catalysed by malate dehydrogenase: mdh (QYS47_22660).
- Oxaloacetate => Phosphoenolpyruvate. ATP + Oxaloacetate <=> ADP + Phosphoenolpyruvate + CO2 (R00341, EC 4.1.1.49). Catalysed by phosphoenolpyruvate carboxykinase (ATP): pckA (QYS47_25620).

The pathway described above: Carbon fixation in photosynthetic organisms - Marivirga arenosa
KEGG pathway marp00710
Class: Metabolism > Energy metabolism
